# ZNF398
Organism: Homo sapiens
Evidence: text mining, prediction, high-throughput screens or automatic expansion of pathway diagrams; not curated as such by hand
Identifier: Q8TD17
Protein name: Zinc finger protein 398

Text-mined or predicted regulation:
- ESR1 (Estrogen receptor) induces transcription of ZNF398 [ExTRI, RegNetwork, TRED, DoRothEA confidence D; PMID 11779858]
- HIF1A (Hypoxia-inducible factor 1-alpha) regulates transcription of ZNF398 [HTRIdb, PAZAR, DoRothEA confidence D; PMID 19828020]
- NFKB2 (Nuclear factor NF-kappa-B p100 subunit) induces transcription of ZNF398 [ExTRI; PMID 11779858]
- ZNF398 (Zinc finger protein 398) induces transcription of ZNF398 [ExTRI; PMID 11779858]
- Transcription factors without a cited paper, each regulates transcription of ZNF398: ARID2, CREB3L1, CUX1, CXXC4, E2F1, FOXK2, HBP1, HMGN3, IRF2, KLF1, KLF13, KLF5, KMT2A, NFYA, RARA, SOX9, TBP, TCF7, TFDP1, ZBED1, ZHX2, ZNF639 [ReMap, DoRothEA confidence D]; CTCF [ARACNe-GTEx, ENCODE-proximal, HOCOMOCO, PAZAR, DoRothEA confidence B]; CTCFL [ENCODE-proximal, HOCOMOCO, JASPAR, ReMap, DoRothEA confidence C]; E2F4, EGR1, FOS, FOXA1, FOXP1, GATA3, TFAP2C [PAZAR, DoRothEA confidence D]; ELF1, TAF1 [ENCODE-proximal]; RFX1 [HOCOMOCO, JASPAR, ReMap, DoRothEA confidence C]; SETDB1 [ENCODE-proximal, ReMap, DoRothEA confidence D]; ZFX [JASPAR, ReMap, DoRothEA confidence C]